Folate metabolism in Brachyspira aalborgi PC3517II
Subsystem of AGORA2 Brachyspira aalborgi PC3517II, a genome-scale metabolic model of Brachyspira aalborgi PC3517II, version 2.01. It holds 12 reactions and 9 genes.

1. 4-amino-4-deoxychorismate synthase (ADCS), EC 2.6.1.85
   chorismate + L-glutamine -> 4-amino-4-deoxychorismate + L-glutamate  (cytosol)
   Genes: Brachyspira_aalborgi_PC3517II__.RAST.CDS.2301

2. dihydrofolate synthase (DHFS), EC 6.3.2.12
   ATP + Dihydropteroate + L-glutamate -> ADP + 7,8-Dihydrofolate + H+ + phosphate  (cytosol)
   Genes: Brachyspira_aalborgi_PC3517II__.RAST.CDS.483 and Brachyspira_aalborgi_PC3517II__.RAST.CDS.483

3. dihydrofolate reductase (DHFOR2), EC 1.5.1.3
   7,8-Dihydrofolate + NADP+ <-> Folate + NADPH  (cytosol)
   Genes: Brachyspira_aalborgi_PC3517II__.RAST.CDS.1240

4. Dihydrofolate Reductase (DHFR), EC 1.5.1.3
   7,8-Dihydrofolate + H+ + NADPH <-> NADP+ + 5,6,7,8-Tetrahydrofolate  (cytosol)
   Genes: Brachyspira_aalborgi_PC3517II__.RAST.CDS.1240

5. TetrahydrofolateL-glutamate gamma-ligase (ADP-forming) (FPGS_tm), EC 6.3.2.17
   ATP + L-glutamate + 5,6,7,8-Tetrahydrofolate -> ADP + H+ + phosphate + Tetrahydrofolyl-[Glu](2)  (cytosol)
   Genes: Brachyspira_aalborgi_PC3517II__.RAST.CDS.483 and Brachyspira_aalborgi_PC3517II__.RAST.CDS.483

6. Formate-Tetrahydrofolate Ligase (FTHFL), EC 6.3.2.17
   ATP + Formate + 5,6,7,8-Tetrahydrofolate -> 10-Formyltetrahydrofolate + ADP + phosphate  (cytosol)
   Genes: Brachyspira_aalborgi_PC3517II__.RAST.CDS.2348

7. Folylpolyglutamate Synthetase (10Fthf) (FPGS7), EC 6.3.2.17
   10-Formyltetrahydrofolate + ATP + 4 L-glutamate -> 10-formyltetrahydrofolate-[Glu](5) + ADP + 3 H2O + H+ + phosphate  (cytosol)
   Genes: Brachyspira_aalborgi_PC3517II__.RAST.CDS.483 and Brachyspira_aalborgi_PC3517II__.RAST.CDS.483

8. Methenyltetrahydrofolate Cyclohydrolase (MTHFC), EC 3.5.4.9
   H2O + 5,10-Methenyltetrahydrofolate <-> 10-Formyltetrahydrofolate + H+  (cytosol)
   Genes: Brachyspira_aalborgi_PC3517II__.RAST.CDS.2348 or ((Brachyspira_aalborgi_PC3517II__.RAST.CDS.1349 or Brachyspira_aalborgi_PC3517II__.RAST.CDS.1578) and (Brachyspira_aalborgi_PC3517II__.RAST.CDS.1578 or Brachyspira_aalborgi_PC3517II__.RAST.CDS.1349))

9. Formiminotetrahydrofolate Cyclodeaminase (Ec 4.3.1.4) (FORTHFC), EC 3.2.1.18
   5-Formiminotetrahydrofolate + 2 H+ <-> 5,10-Methenyltetrahydrofolate + Ammonium  (cytosol)
   Genes: Brachyspira_aalborgi_PC3517II__.RAST.CDS.766

10. Methylenetetrahydrofolate Dehydrogenase (NADP) (MTHFD), EC 1.5.1.5
   5,10-Methylenetetrahydrofolate + NADP+ <-> 5,10-Methenyltetrahydrofolate + NADPH  (cytosol)
   Genes: (Brachyspira_aalborgi_PC3517II__.RAST.CDS.1349 or Brachyspira_aalborgi_PC3517II__.RAST.CDS.1578) and (Brachyspira_aalborgi_PC3517II__.RAST.CDS.1349 or Brachyspira_aalborgi_PC3517II__.RAST.CDS.1578)

11. 5-Formethyltetrahydrofolate Cyclo-Ligase (FTHFCL), EC 6.3.3.2
   5-formyltetrahydrofolate(2-) + ATP -> ADP + 5,10-Methenyltetrahydrofolate + phosphate  (cytosol)
   Genes: Brachyspira_aalborgi_PC3517II__.RAST.CDS.4

12. methylenetetrahydrofolate reductase NADPH2 (METFR), EC 1.5.1.20
   5-Methyltetrahydrofolate + NADP+ <-> 2 H+ + 5,10-Methylenetetrahydrofolate + NADPH  (cytosol)
   Genes: Brachyspira_aalborgi_PC3517II__.RAST.CDS.560

Genes: Brachyspira_aalborgi_PC3517II__.RAST.CDS.2301, Brachyspira_aalborgi_PC3517II__.RAST.CDS.1240, Brachyspira_aalborgi_PC3517II__.RAST.CDS.483, Brachyspira_aalborgi_PC3517II__.RAST.CDS.766, Brachyspira_aalborgi_PC3517II__.RAST.CDS.4, Brachyspira_aalborgi_PC3517II__.RAST.CDS.2348, Brachyspira_aalborgi_PC3517II__.RAST.CDS.560, Brachyspira_aalborgi_PC3517II__.RAST.CDS.1349, Brachyspira_aalborgi_PC3517II__.RAST.CDS.1578